Protein glycosylation in Penicillium expansum

Class: Protein modification. Proteins placed by automatic annotation (unreviewed entries).

Member: UDP-N-acetylglucosamine--dolichyl-phosphate N-acetylglucosaminephosphotransferase (EC 2.7.8.15). Genes: PEX2_001440 (A0A0A2JYE7)
  a di-trans,poly-cis-dolichyl phosphate + UDP-N-acetyl-alpha-D-glucosamine = an N-acetyl-alpha-D-glucosaminyl-diphospho-di-trans,poly-cis-dolichol + UMP [RHEA:13289]
Member: dolichyl-phosphate-mannose--protein mannosyltransferase (EC 2.4.1.109). Genes: PEX2_016290 (A0A0A2I509)
  a di-trans,poly-cis-dolichyl beta-D-mannosyl phosphate + L-seryl-[protein] = 3-O-(alpha-D-mannosyl)-L-seryl-[protein] + a di-trans,poly-cis-dolichyl phosphate + H(+) [RHEA:17377]
  a di-trans,poly-cis-dolichyl beta-D-mannosyl phosphate + L-threonyl-[protein] = 3-O-(alpha-D-mannosyl)-L-threonyl-[protein] + a di-trans,poly-cis-dolichyl phosphate + H(+) [RHEA:53396]
Member: dolichyl-phosphate beta-D-mannosyltransferase (EC 2.4.1.83). Genes: PEX2_008460 (A0A0A2J7H5)
  a di-trans,poly-cis-dolichyl phosphate + GDP-alpha-D-mannose = a di-trans,poly-cis-dolichyl beta-D-mannosyl phosphate + GDP [RHEA:21184]
Member: dolichyl-diphosphooligosaccharide--protein glycotransferase (EC 2.4.99.18). Genes: PEX2_070150 (A0A0A2JRS7)
  a di-trans,poly-cis-dolichyl diphosphooligosaccharide + L-asparaginyl-[protein] = N(4)-(oligosaccharide-(1->4)-N-acetyl-beta-D-glucosaminyl-(1->4)-N-acetyl-beta-D-glucosaminyl)-L-asparaginyl-[protein] + a di-trans,poly-cis-dolichyl diphosphate + H(+) [RHEA:22980]
Member: GDP-Man:Man1GlcNAc2-PP-dolichol alpha-1,3-mannosyltransferase (EC 2.4.1.132); GDP-Man:Man2GlcNAc2-PP-dolichol alpha-1,6-mannosyltransferase (EC 2.4.1.257). Genes: PEX2_097010 (A0A0A2K965)
  a beta-D-Man-(1->4)-beta-D-GlcNAc-(1->4)-alpha-D-GlcNAc-diphospho-di-trans,poly-cis-dolichol + GDP-alpha-D-mannose = an alpha-D-Man-(1->3)-beta-D-Man-(1->4)-beta-D-GlcNAc-(1->4)-alpha-D-GlcNAc-diphospho-di-trans,poly-cis-dolichol + GDP + H(+) [RHEA:29515]
  an alpha-D-Man-(1->3)-beta-D-Man-(1->4)-beta-D-GlcNAc-(1->4)-alpha-D-GlcNAc-diphospho-di-trans,poly-cis-dolichol + GDP-alpha-D-mannose = an alpha-D-Man-(1->3)-[alpha-D-Man-(1->6)]-beta-D-Man-(1->4)-beta-D-GlcNAc-(1->4)-alpha-D-GlcNAc-diphospho-di-trans,poly-cis-dolichol + GDP + H(+) [RHEA:29519]
Member: GDP-Man:Man3GlcNAc2-PP-dolichol alpha-1,2-mannosyltransferase (EC 2.4.1.131). Genes: PEX2_024810 (A0A0A2KU83)
  an alpha-D-Man-(1->3)-[alpha-D-Man-(1->6)]-beta-D-Man-(1->4)-beta-D-GlcNAc-(1->4)-alpha-D-GlcNAc-diphospho-di-trans,poly-cis-dolichol + 2 GDP-alpha-D-mannose = an alpha-D-Man-(1->2)-alpha-D-Man-(1->2)-alpha-D-Man-(1->3)-[alpha-D-Man-(1->6)]-beta-D-Man-(1->4)-beta-D-GlcNAc-(1->4)-alpha-D-GlcNAc-diphospho-di-trans,poly-cis-dolichol + 2 GDP + 2 H(+) [RHEA:29523]
Member: dolichyl-P-Man:Man5GlcNAc2-PP-dolichol alpha-1,3-mannosyltransferase (EC 2.4.1.258). Genes: PEX2_087120 (A0A0A2HXZ7)
  an alpha-D-Man-(1->2)-alpha-D-Man-(1->2)-alpha-D-Man-(1->3)-[alpha-D-Man-(1->6)]-beta-D-Man-(1->4)-beta-D-GlcNAc-(1->4)-alpha-D-GlcNAc-diphospho-di-trans,poly-cis-dolichol + a di-trans,poly-cis-dolichyl beta-D-mannosyl phosphate = an alpha-D-Man-(1->2)-alpha-D-Man-(1->2)-alpha-D-Man-(1->3)-[alpha-D-Man-(1->3)-alpha-D-Man-(1->6)]-beta-D-Man-(1->4)-beta-D-GlcNAc-(1->4)-alpha-D-GlcNAc-diphospho-di-trans,poly-cis-dolichol + a di-trans,poly-cis-dolichyl phosphate + H(+) [RHEA:29527]
Member: dolichyl-P-Man:Man7GlcNAc2-PP-dolichol alpha-1,6-mannosyltransferase (EC 2.4.1.260). Genes: PEX2_105900 (A0A0A2J5A6)
  an alpha-D-Man-(1->2)-alpha-D-Man-(1->2)-alpha-D-Man-(1->3)-[alpha-D-Man-(1->2)-alpha-D-Man-(1->3)-alpha-D-Man-(1->6)]-beta-D-Man-(1->4)-beta-D-GlcNAc-(1->4)-alpha-D-GlcNAc-diphospho-di-trans,poly-cis-dolichol + a di-trans,poly-cis-dolichyl beta-D-mannosyl phosphate = an alpha-D-Man-(1->2)-alpha-D-Man-(1->2)-alpha-D-Man-(1->3)-[alpha-D-Man-(1->2)-alpha-D-Man-(1->3)-[alpha-D-Man-(1->6)]-alpha-D-Man-(1->6)]-beta-D-Man-(1->4)-beta-D-GlcNAc-(1->4)-alpha-D-GlcNAc-diphospho-di-trans,poly-cis-dolichol + a di-trans,poly-cis-dolichyl phosphate + H(+) [RHEA:29535]
Member: dolichyl-P-Glc:Glc2Man9GlcNAc2-PP-dolichol alpha-1,2-glucosyltransferase (EC 2.4.1.256). Genes: PEX2_001640 (A0A0A2JYG1)
  an alpha-D-Glc-(1->3)-alpha-D-Glc-(1->3)-alpha-D-Man-(1->2)-alpha-D-Man-(1->2)-alpha-D-Man-(1->3)-[alpha-D-Man-(1->2)-alpha-D-Man-(1->3)-[alpha-D-Man-(1->2)-alpha-D-Man-(1->6)]-alpha-D-Man-(1->6)]-beta-D-Man-(1->4)-beta-D-GlcNAc-(1->4)-alpha-D-GlcNAc-diphospho-di-trans,poly-cis-dolichol + a di-trans,poly-cis-dolichyl beta-D-glucosyl phosphate = a alpha-D-Glc-(1->2)-alpha-D-Glc-(1->3)-alpha-D-Glc-(1->3)-alpha-D-Man-(1->2)-alpha-D-Man-(1->2)-alpha-D-Man-(1->3)-[alpha-D-Man-(1->2)-alpha-D-Man-(1->3)-[alpha-D-Man-(1->2)-alpha-D-Man-(1->6)]-alpha-D-Man-(1->6)]-beta-D-Man-(1->4)-beta-D-GlcNAc-(1->4)-alpha-D-GlcNAc-diphospho-di-trans,poly-cis-dolichol + a di-trans,poly-cis-dolichyl phosphate + H(+) [RHEA:29543]
Member: dolichyl-P-Glc:Glc1Man9GlcNAc2-PP-dolichol alpha-1,3-glucosyltransferase (EC 2.4.1.265). Genes: PEX2_041800 (A0A0A2IQH4)
  an alpha-D-Glc-(1->3)-alpha-D-Man-(1->2)-alpha-D-Man-(1->2)-alpha-D-Man-(1->3)-[alpha-D-Man-(1->2)-alpha-D-Man-(1->3)-[alpha-D-Man-(1->2)-alpha-D-Man-(1->6)]-alpha-D-Man-(1->6)]-beta-D-Man-(1->4)-beta-D-GlcNAc-(1->4)-alpha-D-GlcNAc-diphospho-di-trans,poly-cis-dolichol + a di-trans,poly-cis-dolichyl beta-D-glucosyl phosphate = an alpha-D-Glc-(1->3)-alpha-D-Glc-(1->3)-alpha-D-Man-(1->2)-alpha-D-Man-(1->2)-alpha-D-Man-(1->3)-[alpha-D-Man-(1->2)-alpha-D-Man-(1->3)-[alpha-D-Man-(1->2)-alpha-D-Man-(1->6)]-alpha-D-Man-(1->6)]-beta-D-Man-(1->4)-beta-D-GlcNAc-(1->4)-alpha-D-GlcNAc-diphospho-di-trans,poly-cis-dolichol + a di-trans,poly-cis-dolichyl phosphate + H(+) [RHEA:31307]
Member: ditrans,polycis-polyprenyl diphosphate synthase [(2E,6E)-farnesyl diphosphate specific] (EC 2.5.1.87). Genes: PEX2_048920 (A0A0A2J1X3)
  n isopentenyl diphosphate + (2E,6E)-farnesyl diphosphate = a di-trans,poly-cis-polyprenyl diphosphate + n diphosphate [RHEA:53008]
Member: dolichyl-phosphate-mannose--protein mannosyltransferase (EC 2.4.1.109). Genes: PEX2_094100 (A0A0A2IVC9), PEX2_019830 (A0A0A2KCD7)
  a di-trans,poly-cis-dolichyl beta-D-mannosyl phosphate + L-threonyl-[protein] = 3-O-(alpha-D-mannosyl)-L-threonyl-[protein] + a di-trans,poly-cis-dolichyl phosphate + H(+) [RHEA:53396]
  a di-trans,poly-cis-dolichyl beta-D-mannosyl phosphate + L-seryl-[protein] = 3-O-(alpha-D-mannosyl)-L-seryl-[protein] + a di-trans,poly-cis-dolichyl phosphate + H(+) [RHEA:17377]
Member: mannosyl-oligosaccharide 1,2-alpha-mannosidase (EC 3.2.1.113). Genes: PEX2_005800 (A0A0A2IWG7)
  N(4)-(alpha-D-Man-(1->2)-alpha-D-Man-(1->2)-alpha-D-Man-(1->3)-[alpha-D-Man-(1->2)-alpha-D-Man-(1->3)-[alpha-D-Man-(1->2)-alpha-D-Man-(1->6)]-alpha-D-Man-(1->6)]-beta-D-Man-(1->4)-beta-D-GlcNAc-(1->4)-beta-D-GlcNAc)-L-asparaginyl-[protein] (N-glucan mannose isomer 9A1,2,3B1,2,3) + 4 H2O = N(4)-(alpha-D-Man-(1->3)-[alpha-D-Man-(1->3)-[alpha-D-Man-(1->6)]-alpha-D-Man-(1->6)]-beta-D-Man-(1->4)-beta-D-GlcNAc-(1->4)-beta-D-GlcNAc)-L-asparaginyl-[protein] (N-glucan mannose isomer 5A1,2) + 4 beta-D-mannose [RHEA:56008]
  N(4)-(alpha-D-Man-(1->2)-alpha-D-Man-(1->2)-alpha-D-Man-(1->3)-[alpha-D-Man-(1->3)-[alpha-D-Man-(1->2)-alpha-D-Man-(1->6)]-alpha-D-Man-(1->6)]-beta-D-Man-(1->4)-beta-D-GlcNAc-(1->4)-beta-D-GlcNAc)-L-asparaginyl-[protein] (N-glucan mannose isomer 8A1,2,3B1,3) + 3 H2O = N(4)-(alpha-D-Man-(1->3)-[alpha-D-Man-(1->3)-[alpha-D-Man-(1->6)]-alpha-D-Man-(1->6)]-beta-D-Man-(1->4)-beta-D-GlcNAc-(1->4)-beta-D-GlcNAc)-L-asparaginyl-[protein] (N-glucan mannose isomer 5A1,2) + 3 beta-D-mannose [RHEA:56028]
Member: mannosyl-oligosaccharide 1,2-alpha-mannosidase (EC 3.2.1.113). Genes: PEX2_024400 (A0A0A2I7M7), PEX2_075290 (A0A0A2JVV9)
  N(4)-(alpha-D-Man-(1->2)-alpha-D-Man-(1->2)-alpha-D-Man-(1->3)-[alpha-D-Man-(1->3)-[alpha-D-Man-(1->2)-alpha-D-Man-(1->6)]-alpha-D-Man-(1->6)]-beta-D-Man-(1->4)-beta-D-GlcNAc-(1->4)-beta-D-GlcNAc)-L-asparaginyl-[protein] (N-glucan mannose isomer 8A1,2,3B1,3) + 3 H2O = N(4)-(alpha-D-Man-(1->3)-[alpha-D-Man-(1->3)-[alpha-D-Man-(1->6)]-alpha-D-Man-(1->6)]-beta-D-Man-(1->4)-beta-D-GlcNAc-(1->4)-beta-D-GlcNAc)-L-asparaginyl-[protein] (N-glucan mannose isomer 5A1,2) + 3 beta-D-mannose [RHEA:56028]
  N(4)-(alpha-D-Man-(1->2)-alpha-D-Man-(1->2)-alpha-D-Man-(1->3)-[alpha-D-Man-(1->2)-alpha-D-Man-(1->3)-[alpha-D-Man-(1->2)-alpha-D-Man-(1->6)]-alpha-D-Man-(1->6)]-beta-D-Man-(1->4)-beta-D-GlcNAc-(1->4)-beta-D-GlcNAc)-L-asparaginyl-[protein] (N-glucan mannose isomer 9A1,2,3B1,2,3) + 4 H2O = N(4)-(alpha-D-Man-(1->3)-[alpha-D-Man-(1->3)-[alpha-D-Man-(1->6)]-alpha-D-Man-(1->6)]-beta-D-Man-(1->4)-beta-D-GlcNAc-(1->4)-beta-D-GlcNAc)-L-asparaginyl-[protein] (N-glucan mannose isomer 5A1,2) + 4 beta-D-mannose [RHEA:56008]
Member: polyprenal reductase (EC 1.3.1.94). Genes: PEX2_036390 (A0A0A2IXJ7)
  a di-trans,poly-cis-dolichal + NADP(+) = a di-trans,poly-cis-polyprenal + NADPH + H(+) [RHEA:80727]
Other members. Genes: PEX2_052600 (A0A0A2I003), PEX2_016980 (A0A0A2I7X7), PEX2_012160 (A0A0A2IF70), PEX2_002520 (A0A0A2ISK9), PEX2_006920 (A0A0A2IWX3), PEX2_097610 (A0A0A2IXB6), PEX2_030720 (A0A0A2IZU5), PEX2_106200 (A0A0A2J4J2), PEX2_024090 (A0A0A2JGG5), PEX2_077920 (A0A0A2JVJ0), PEX2_104840 (A0A0A2KEH2), PEX2_099730 (A0A0A2KGB2), PEX2_083320 (A0A0A2KUF8)
